L-phenylalanine degradation in Hippolais icterina

Class: Amino-acid degradation. Proteins placed by automatic annotation (unreviewed entries).

Sub-pathway: acetoacetate and fumarate from L-phenylalanine
Step 1 of 6: phenylalanine 4-monooxygenase (EC 1.14.16.1). Genes: Pah (HIPICT_R01112, A0A7L2M1T7)
  (6R)-L-erythro-5,6,7,8-tetrahydrobiopterin + L-phenylalanine + O2 = (4aS,6R)-4a-hydroxy-L-erythro-5,6,7,8-tetrahydrobiopterin + L-tyrosine [RHEA:20273]
Step 2 of 6: tyrosine transaminase (EC 2.6.1.5); aromatic-amino-acid transaminase (EC 2.6.1.57). Genes: Tat (HIPICT_R03515, A0A7L2LA72)
  L-tyrosine + 2-oxoglutarate = 3-(4-hydroxyphenyl)pyruvate + L-glutamate [RHEA:15093]
Step 4 of 6: homogentisate 1,2-dioxygenase (EC 1.13.11.5). Genes: Hgd (HIPICT_R01691, A0A7L2M8Q6)
  homogentisate + O2 = 4-maleylacetoacetate + H(+) [RHEA:15449]
Step 5 of 6: maleylacetoacetate isomerase (EC 5.2.1.2); glutathione transferase (EC 2.5.1.18). Genes: Gstz1 (HIPICT_R09830, A0A7L2LRZ3)
  4-maleylacetoacetate = 4-fumarylacetoacetate [RHEA:14817]
  RX + glutathione = an S-substituted glutathione + a halide anion + H(+) [RHEA:16437]
Step 6 of 6: fumarylacetoacetase (EC 3.7.1.2). Genes: Fah (HIPICT_R00168, A0A7L2LNJ0)
  4-fumarylacetoacetate + H2O = acetoacetate + fumarate + H(+) [RHEA:10244]
